Organism: Clostridium bornimense. Proteins placed by automatic annotation (unreviewed entries).

Sub-pathway: acetyl-CoA from acetate
Step 1 of 2: acetate kinase (EC 2.7.2.1). Genes: ackA (CM240_1900, W6RXC0)
  acetate + ATP = acetyl phosphate + ADP [RHEA:11352]

Pathway: acetyl-CoA biosynthesis (metabolic intermediate biosynthesis) in Clostridium bornimense.
